Organism: Eragrostis curvula
Source: MapMan bin assignment (PLAZA 5.0)

Genes assigned to this bin (1):
- EJB05_20513

MapMan bin: Amino acid metabolism > biosynthesis > pyruvate family > pyruvate-derived amino acids > leucine > isopropylmalate isomerase heterodimer > small subunit
Identifier: 4.1.3.2.5.2.2
Parent bin: Amino acid metabolism > biosynthesis > pyruvate family > pyruvate-derived amino acids > leucine > isopropylmalate isomerase heterodimer
